One subsystem of AGORA2 Enterococcus faecalis ERR2221234, a genome-scale metabolic model of Enterococcus faecalis ERR2221234, version 2.01: 8 reactions and 4 genes.

- 2-Oxoglutarate + N6-Acetyl-LL-2,6-diaminoheptanedioate <=> N Acetyl L 2 amino 6 oxopimelate + L-glutamate in the cytosol. Acetyl-L,L-diaminopimelate aminotransferase (EC 2.6.1.-), encoded by ERR2221234.contigs.RAST.CDS.2381.
- H2O + N6-Acetyl-LL-2,6-diaminoheptanedioate => LL-2,6-Diaminoheptanedioate + Acetate in the cytosol. N-acetyl-L,L-diaminopimelate deacetylase irreversible, encoded by ERR2221234.contigs.RAST.CDS.1430.
- LL-2,6-Diaminoheptanedioate <=> meso-2,6-Diaminoheptanedioate in the cytosol. diaminopimelate epimerase (EC 5.1.1.7), encoded by ERR2221234.contigs.RAST.CDS.1019.
- meso-2,6-Diaminoheptanedioate + H+ => CO2 + L-lysine in the cytosol. diaminopimelate decarboxylase (EC 4.1.1.20), encoded by ERR2221234.contigs.RAST.CDS.861.
- H+ + L-lysine => 1,5-Diaminopentane + CO2 in the cytosol. lysine decarboxylase (EC 4.1.1.18), no gene assigned.
- L-Aspartate 4-semialdehyde + Pyruvate => 2,3-Dihydrodipicolinate + 2 H2O + H+ in the cytosol. dihydrodipicolinate synthase (EC 4.3.3.7), no gene assigned.
- 2,3-Dihydrodipicolinate + H+ + NADPH => NADP+ + 2,3,4,5-Tetrahydrodipicolinate in the cytosol. dihydrodipicolinate reductase (NADPH) (EC 1.3.1.26), no gene assigned.
- L-2-Amino-6-oxopimelate => H2O + H+ + 2,3,4,5-Tetrahydrodipicolinate in the cytosol. L-2-Amino-6-oxopimelate conversion to 2,3,4,5-Tetrahydrodipicolinate (spontaneous), no gene assigned.

Subsystem: Lysine metabolism